# RNA processing > RNA modification > tRNA methylation > tRNA guanosine-methyltransferase (TRM5)

Organism: Setaria italica
Source: MapMan bin assignment (PLAZA 5.0)

Genes assigned to this bin (2):
- Seita.1G224900
- Seita.J001500

Identifier: 16.5.7.10
Parent bin: RNA processing > RNA modification > tRNA methylation
